Organism: Otariodibacter oris. Proteins placed by automatic annotation (unreviewed entries).

Other members. Genes: efp (DES31_0027, A0A420XH86)

Pathway: polypeptide chain elongation (protein biosynthesis) in Otariodibacter oris.
